1-deoxy-D-xylulose 5-phosphate biosynthesis in Parashewanella spongiae

Class: Metabolic intermediate biosynthesis. Proteins placed by automatic annotation (unreviewed entries).

Sub-pathway: 1-deoxy-D-xylulose 5-phosphate from D-glyceraldehyde 3-phosphate and pyruvate
Step 1 of 1: 1-deoxy-D-xylulose-5-phosphate synthase (EC 2.2.1.7). Genes: dxs (D5R81_12635, A0A3A6TNC4)
  D-glyceraldehyde 3-phosphate + pyruvate + H(+) = 1-deoxy-D-xylulose 5-phosphate + CO2 [RHEA:12605]
